KBase model GCF_000328565.1: Methane metabolism
Organism: Mycobacterium sp. JS623
5 reactions and 8 genes.
The model file names no subsystems; reactions are grouped by the subsystem or pathway that their identifiers have in BiGG, VMH, KEGG or MetaCyc, so a group may be only a fragment of its pathway.

- Reduced coenzyme F420 + 5,10-Methylenetetrahydromethanopterin <=> Coenzyme F420 + 5-Methyl-H4MPT in the cytosol. 5,10-Methylenetetrahydromethanopterin:coenzyme-F420 oxidoreductase (EC 1.5.98.2, 1.5.99.11), encoded by MYCSM_RS32665 and MYCSM_RS32740 and MYCSM_RS17090.
- Phosphoenolpyruvate + Sulfite => (2R)-Phosphosulfolactate in the cytosol. (2R)-O-phospho-3-sulfolactate sulfo-lyase (EC 4.4.1.19), encoded by MYCSM_RS09005.
- ATP + D-fructose-6-phosphate <=> ADP + H+ + D-fructose-1,6-bisphosphate in the cytosol. ATP:D-fructose-6-phosphate 1-phosphotransferase (EC 2.7.1.11), encoded by MYCSM_RS10680.
- H2O + D-fructose-1,6-bisphosphate => Phosphate + D-fructose-6-phosphate in the cytosol. D-Fructose-1,6-bisphosphate 1-phosphohydrolase (EC 3.1.3.11), encoded by MYCSM_RS24385.
- D-fructose-1,6-bisphosphate <=> Glycerone-phosphate + Glyceraldehyde3-phosphate in the cytosol. D-fructose-1,6-bisphosphate D-glyceraldehyde-3-phosphate-lyase (glycerone-phosphate-forming) (EC 4.1.2.13), encoded by MYCSM_RS01920 or MYCSM_RS14705.

Genes: MYCSM_RS10680, MYCSM_RS24385, MYCSM_RS01920, MYCSM_RS14705, MYCSM_RS32665, MYCSM_RS32740, MYCSM_RS17090, MYCSM_RS09005